# Sulfur relay system - Pelecanus crispus (Dalmatian pelican)
KEGG pathway pcri04122
Organism: Pelecanus crispus (Dalmatian pelican) (Eukaryotes > Animals > Birds > other Neoaves)
Genes are placed on KEGG's reference pathway by orthology. The organism may not use every step.
Class: Genetic Information Processing > Folding, sorting and degradation

[Interactions and regulation (reference wiring, genes placed by orthology)]
  NFS1 activates MPST/104031996 [TST].
  MPST/104031996 [TST] activates MOCS3.
  NFS1 activates MOCS3.
  URM1 activates MOCS3.
  104026395 [MOCS2B] binds MOCS3 and MOCS2.

[Genes]
  NFS1 (104036637): cysteine desulfurase, mitochondrial [K04487; EC 2.8.1.7]
  104031996: LOW QUALITY PROTEIN: thiosulfate sulfurtransferase-like [K01011; EC 2.8.1.1, 2.8.1.2]
  MPST (104035330): 3-mercaptopyruvate sulfurtransferase isoform X1 [K01011; EC 2.8.1.1, 2.8.1.2]
  URM1 (104028490): ubiquitin-related modifier 1 [K12161]
  MOCS3 (104031173): LOW QUALITY PROTEIN: adenylyltransferase and sulfurtransferase MOCS3 [K11996; EC 2.7.7.80, 2.8.1.11]
  MOCS2 (104029695): molybdopterin synthase sulfur carrier subunit [K21232]
  104026395: molybdopterin synthase catalytic subunit [K03635; EC 2.8.1.12]
